One subsystem of sjapgem S.japonica carotenoid curated, a genome-scale metabolic model of Saccharina japonica: 3 reactions and 9 genes.

1. ubiquinone biosynthesis methyltransferase
   S-adenosyl-L-methionine + all trans-decaprenyl-2-methoxy-6-1,4-benzoquinol -> H+ + S-adenosyl-L-homocysteine + 6-methoxy-3-methyl-2-all-trans-decaprenyl-1,4-benzoquinol  (cytosol)
   Genes: (SJ20751) or (SJ02842) or (SJ07072) or (SJ11757) or (SJ00609) or (SJ02693) or (SJ11297)

2. 3-demethylubiquinone-10 3-O-methyltransferase
   S-adenosyl-L-methionine + 3-demethylubiquinol-10 -> H+ + ubiquinol-10 + S-adenosyl-L-homocysteine  (cytosol)
   Genes: (SJ13007) or (SJ16864)

3. decaprenyldihydroxybenzoate methyltransferase
   S-adenosyl-L-methionine + 3,4-dihydroxy-5-all-trans-decaprenylbenzoate -> 3-methoxy-4-hydroxy-5-all-trans-decaprenylbenzoate + S-adenosyl-L-homocysteine + H+  (cytosol)
   Genes: SJ13007

Genes: SJ20751, SJ02842, SJ07072, SJ11757, SJ00609, SJ02693, SJ11297, SJ13007, SJ16864

Subsystem: ubiquinol-10 biosynthesis (eukaryotic)